Phosphatidylethanolamine biosynthesis in Suttonella ornithocola

Class: Phospholipid metabolism. Proteins placed by automatic annotation (unreviewed entries).

Sub-pathway: phosphatidylethanolamine from CDP-diacylglycerol
Step 2 of 2: phosphatidylserine decarboxylase (EC 4.1.1.65). Genes: psd (NCTC13337_01755, A0A380MV95)
  a 1,2-diacyl-sn-glycero-3-phospho-L-serine + H(+) = a 1,2-diacyl-sn-glycero-3-phosphoethanolamine + CO2 [RHEA:20828]
